NAD biosynthesis in Corynebacterium glutamicum ATCC 13032

Genome GCF_000011325.1 (Actinomycetota); 6 of 9 orthologous groups present.

- NadA, Quinolinate synthase (COG0379; EC 2.5.1.72): CGL_RS05330 (WP_011014096.1, 428 aa)
- NadC, Nicotinate-nucleotide pyrophosphorylase (COG0157; EC 2.4.2.19): CGL_RS05325 (WP_011014095.1, 279 aa)
- PncB, Nicotinate phosphoribosyltransferase (COG1488; EC 6.3.4.21): CGL_RS12515 (WP_011015184.1, 446 aa)
- NadD, Nicotinate mononucleotide adenylyltransferase (COG1057; EC 2.7.7.18): CGL_RS11660 (WP_011015061.1, 218 aa)
- NadE, NAD+ synthase (COG0171; EC 6.3.1.5): CGL_RS12590 (WP_011015194.1, 277 aa)
- PncC, Nicotinamide mononucleotide deamidase (COG1546; EC 3.5.1.42): CGL_RS09770 (WP_011014786.1, 172 aa)
Not found in this genome: NadB (COG0029), NadR (COG1056), NadR3 (COG3172)
